# RNA processing > RNA surveillance > mRNA deadenylation-dependent decay > exoribonuclease (XRN4)

Organism: Durio zibethinus
Source: MapMan bin assignment (PLAZA 5.0)

Genes assigned to this bin (1):
- Duzib093G1078

Identifier: 16.4.2.3
Parent bin: RNA processing > RNA surveillance > mRNA deadenylation-dependent decay
